Isopentenyl diphosphate biosynthesis via DXP pathway in Halopseudomonas xinjiangensis

Class: Isoprenoid biosynthesis. Proteins placed by automatic annotation (unreviewed entries).

Sub-pathway: isopentenyl diphosphate from 1-deoxy-D-xylulose 5-phosphate
Step 1 of 6: 1-deoxy-D-xylulose-5-phosphate reductoisomerase (EC 1.1.1.267). Genes: dxr (SAMN05216421_2183, A0A1H1V1V2)
  2-C-methyl-D-erythritol 4-phosphate + NADP(+) = 1-deoxy-D-xylulose 5-phosphate + NADPH + H(+) [RHEA:13717]
Step 2 of 6: 2-C-methyl-D-erythritol 4-phosphate cytidylyltransferase (EC 2.7.7.60). Genes: ispD (SAMN05216421_2167, A0A1H1UY40)
  2-C-methyl-D-erythritol 4-phosphate + CTP + H(+) = 4-CDP-2-C-methyl-D-erythritol + diphosphate [RHEA:13429]
Step 3 of 6: 4-(cytidine 5'-diphospho)-2-C-methyl-D-erythritol kinase (EC 2.7.1.148). Genes: ispE (SAMN05216421_2447, A0A1H1W0S9)
  4-CDP-2-C-methyl-D-erythritol + ATP = 4-CDP-2-C-methyl-D-erythritol 2-phosphate + ADP + H(+) [RHEA:18437]
Step 4 of 6: 2-C-methyl-D-erythritol 2,4-cyclodiphosphate synthase (EC 4.6.1.12). Genes: ispF (SAMN05216421_0569, A0A1H1MZ76)
  4-CDP-2-C-methyl-D-erythritol 2-phosphate = 2-C-methyl-D-erythritol 2,4-cyclic diphosphate + CMP [RHEA:23864]
Step 5 of 6: (E)-4-hydroxy-3-methylbut-2-enyl-diphosphate synthase (flavodoxin) (EC 1.17.7.3). Genes: ispG (SAMN05216421_0211, A0A1H1LKB2)
  (2E)-4-hydroxy-3-methylbut-2-enyl diphosphate + oxidized [flavodoxin] + H2O + 2 H(+) = 2-C-methyl-D-erythritol 2,4-cyclic diphosphate + reduced [flavodoxin] [RHEA:43604]
Step 6 of 6: 4-hydroxy-3-methylbut-2-enyl diphosphate reductase (EC 1.17.7.4). Genes: ispH (SAMN05216421_0290, A0A1H1LVY8)
  isopentenyl diphosphate + 2 oxidized [2Fe-2S]-[ferredoxin] + H2O = (2E)-4-hydroxy-3-methylbut-2-enyl diphosphate + 2 reduced [2Fe-2S]-[ferredoxin] + 2 H(+) [RHEA:24488]
  dimethylallyl diphosphate + 2 oxidized [2Fe-2S]-[ferredoxin] + H2O = (2E)-4-hydroxy-3-methylbut-2-enyl diphosphate + 2 reduced [2Fe-2S]-[ferredoxin] + 2 H(+) [RHEA:24825]
